MapMan bin: Photosynthesis > photophosphorylation > cytochrome b6/f complex > assembly > assembly factor (HCF164)
Species: Musa acuminata
Database: MapMan bin assignment (PLAZA 5.0)
Identifier: 1.1.2.9.5
Parent bin: Photosynthesis > photophosphorylation > cytochrome b6/f complex > assembly

Genes assigned to this bin (1):
- Ma09_g09320
